Organism: Humulus lupulus

Inferred computationally, by protein orthology, from the curated rice pathway; names of forms and residue numbers follow that pathway's proteins.

Steps in order:

Step 1: 4,4-dimethyl-5alpha-cholesta-8,24-dien-3-beta-ol+NAD(P)H+O2->4alpha-hydroxymethyl-4beta-methyl-5alpha-cholesta-8,24-dien-3beta-ol+NAD(P)++H2O
Inputs: 4,4-dimethyl-5alpha-cholesta-8,24-dien-3-beta-ol + NAD(P)H + O2
Outputs: 4alpha-hydroxymethyl-4beta-methyl-5alpha-cholesta-8,24-dien-3beta-ol + NAD(P)+ + H2O
Location: cytosol
Where:
  NAD(P)H = any of NADH, NADPH
  NAD(P)+ = any of NAD+, NADP+
Followed by: step 2

Step 2: 4alpha-hydroxymethyl-4beta-methyl-5alpha-cholesta-8,24-dien-3beta-ol+NAD(P)H+O2->4alpha-formyl-4beta-methyl-5alpha-cholesta-8,24-dien-3beta-ol+NAD(P)++H2O
Inputs: 4alpha-hydroxymethyl-4beta-methyl-5alpha-cholesta-8,24-dien-3beta-ol + O2 + NAD(P)H
Outputs: 4alpha-formyl-4beta-methyl-5alpha-cholesta-8,24-dien-3beta-ol + NAD(P)+ + 2 H2O
Location: cytosol
Followed by: step 3

Step 3: 4alpha-formyl-4beta-methyl-5alpha-cholesta-8,24-dien-3beta-ol+NAD(P)H+O2->4alpha-carboxy-4beta-methyl-5alpha-cholesta-8,24-dien-3beta-ol+NAD(P)++H2O
Inputs: 4alpha-formyl-4beta-methyl-5alpha-cholesta-8,24-dien-3beta-ol + NAD(P)H + O2
Outputs: 4alpha-carboxy-4beta-methyl-5alpha-cholesta-8,24-dien-3beta-ol + NAD(P)+ + H2O
Location: cytosol
Catalyst: HUMLU_hap_004231F.g13.t2, C-4 methylsterol oxidase activity (EC 1.14.18.9)

Step 4: 4-alpha-methyl zymosterol+NAD(P)H+O2->4alpha-hydroxymethyl-5alpha-cholesta-8,24-dien-3beta-ol+NAD(P)++H2O
Inputs: 4-alpha-methyl zymosterol + NAD(P)H + O2
Outputs: 4alpha-hydroxymethyl-5alpha-cholesta-8,24-dien-3beta-ol + NAD(P)+ + H2O
Location: cytosol
Followed by: step 5

Step 5: 4alpha-hydroxymethyl-5alpha-cholesta-8,24-dien-3beta-ol+NAD(P)H+O2->4alpha-formyl-5alpha-cholesta-8,24-dien-3beta-ol+NAD(P)++H2O
Inputs: 4alpha-hydroxymethyl-5alpha-cholesta-8,24-dien-3beta-ol + NAD(P)H + O2
Outputs: 4alpha-formyl-5alpha-cholesta-8,24-dien-3beta-ol + NAD(P)+ + 2 H2O
Location: cytosol
Followed by: step 6

Step 6: 4alpha-formyl-5alpha-cholesta-8,24-dien-3beta-ol+NAD(P)H+O2->4alpha-carboxy-5alpha-cholesta-8,24-dien-3beta-ol+NAD(P)++H2O
Inputs: 4alpha-formyl-5alpha-cholesta-8,24-dien-3beta-ol + NAD(P)H + O2
Outputs: 4alpha-carboxy-5alpha-cholesta-8,24-dien-3beta-ol + NAD(P)+ + H2O
Location: cytosol

Step 7: Farnesyl-diphosphate farnesyltransferase
Inputs: FAPP
Outputs: PPi + PSQPP
Location: cytosol
Catalyst: HUMLU_hap_000843F_008.g1.t2, obsolete farnesyl-diphosphate farnesyltransferase activity (EC 2.5.1.21)
Where:
  FAPP = 2-trans,6-trans-farnesyl diphosphate(3-)
  PSQPP = presqualene diphosphate
Followed by: step 8

Step 8: presqualene diphosphate+NAD(P)H->squalene+NAD(P)++diphosphate
Inputs: PSQPP + NAD(P)H
Outputs: SQNE + NAD(P)+ + PPi
Location: cytosol
Catalyst: HUMLU_hap_000843F_008.g1.t2, obsolete farnesyl-diphosphate farnesyltransferase activity (EC 2.5.1.21)
Where:
  SQNE = squalene

Genes (2): HUMLU_hap_000843F_008.g1.t2, HUMLU_hap_004231F.g13.t2

Pathway: Cholesterol biosynthesis III (via desmosterol)
Plant Reactome R-HLH-1119439; GO: obsolete cholesterol biosynthetic process via desmosterol (GO:0033489)

Parent pathway: Fatty acid and lipid metabolism